chlorophyll a degradation II

Organism: Zea mays CML247
Source: MaizeGDB_E2P2_CML247 E2P2 pathway table (computationally predicted pathway/genome database)

Steps:
1. chlorophyll a + 3 H+ => pheophytin a + Mg2+ (EC 4.99.1.10; RXN-8378)
   no enzyme is linked to this step in the database
2. pheophytin a + H2O => pheophorbide a + phytol + 2 H+ (EC 3.1.1.14; RXN-8357)
   enzyme: chlorophyllase, encoded by Zm00023ab040820, Zm00023ab049750, Zm00023ab317020
3. pheophorbide a + dioxygen + 2 reduced ferredoxin [iron-sulfur] cluster + 2 H+ => epoxypheophorbide a + H2O + 2 oxidized ferredoxin [iron-sulfur] cluster (RXN-17252)
   no enzyme is linked to this step in the database
4. epoxypheophorbide a + H2O => red chlorophyll catabolite (RXN-17253; spontaneous)
5. red chlorophyll catabolite + 2 reduced ferredoxin [iron-sulfur] cluster + 2 H+ => primary fluorescent chlorophyll catabolite + 2 oxidized ferredoxin [iron-sulfur] cluster (EC 1.3.7.12; RXN-7741)
   enzyme: red chlorophyll catabolite reductase, encoded by Zm00023ab029050

Genes (4): Zm00023ab040820, Zm00023ab049750, Zm00023ab317020, Zm00023ab029050

Identifier: PWY-6927
Pathway class: Chlorophyll a Degradation
Linked pathways: chlorophyll a -> chlorophyll cycle
Evidence in the reference record: computational

Summary (from the reference record of this pathway):
General Background Chlorophyll degradation, corresponding to the loss of green color, is an integral part of leaf senescence and fruit ripening [PMID 16113212, 15012204, 10767575, 12675736]. Chlorophyll degradation may follow one of two routes, likely depending on the physiogical context in which it occurs. This pathway, chlorophyll a degradation II, begins in the chloroplast and may be the primary route for chlorophyll degradation in senescing leaves in Arabidopsis thaliana col and other species, such as broccoli (Brassica oleracea) [PMID 19304936, 20727617]. Meanwhile, the chlorophyll a degradation I pathway may be cytosolic and may operate during fruit senescence and in response to pathogens and wounding [PMID 15598807, 18633118]. Both of these pathways appear to lead to the production of a colourless, blue-fluorescing intermediate (primary fluorescent chlorophyll catabolite or pFCC) via the formation of a red chlorophyll catabolite (RCC). Following export of pFCC from the chloroplast, the final steps of chlorophyll catabolism are species-specific and involve a diversity of modifications of pFCC before the catabolites are finally stored in the vacuole in the form of a nonfluorescent chlorophyll catabolite, or NCCs [PMID 15012204, 16448336]. NCCs share a common tetrapyrrolic skeleton with an oxygenolytically opened porphyrin macrocycle, with peripheral, species-specific modification at several side chains within different NCCs. The final conversion of modified FCCs to NCCs is a non-enzymatic reaction catalyzed by the acidic vacuolar pH. About This Pathway In this route of chlorophyll degradation, the magnesium is removed from chlorophyll a prior to the dephytylation step. The first enzyme in this pathway has not been discovered to date, but the pheophyinase (PPH) enzyme catalyzing the second reaction in Arabidopsis thaliana col has been identified and characterized [PMID 19304936]. Evidence for this alternative route was collected after it was observed that the two chlorophyllases that catalyze the first step of the chlorophyll a degradation I variant pathway are not required for chlorophyll breakdown during leaf senescence in Arabidopsis thaliana col [PMID 17996203]. It was also noted that PPH transcript levels are upregulated in senescing Arabidopsis leaves [PMID 19304936]. The next two steps, which are shared by both variant pathways, are decisive in the loss of green colour. The ring-opening of, and production of the first identifiable colourless product pFCC from pheophorbide a requires two proteins from gerontoplasts membranes and stroma. Opening of the ring through oxygenolysis of pheophorbide a is catalyzed by the membrane-localized, nonheme iron-containing monooxygenase, pheophorbide a oxygenase (PaO) which yields red bilin RCC. This compound is channeled to RCCR which further reduces it to form pFCC. Both enzymes use reduced ferredoxin as immediate electron donor [PMID 15012204].
